One subsystem of EMBL GEMs Cephaloticoccus capnophilus CV41, a genome-scale metabolic model of Cephaloticoccus capnophilus CV41: 10 reactions and 9 genes.
The model file names no subsystems; reactions are grouped by the subsystem or pathway that their identifiers have in BiGG, VMH, KEGG or MetaCyc, so a group may be only a fragment of its pathway.

1. Phosphoribosylpyrophosphate synthetase, EC 2.7.6.1
   ATP + Alpha-D-Ribose 5-phosphate <-> AMP + H+ + 5-Phospho-alpha-D-ribose 1-diphosphate  (cytosol)
   Genes: WP_068712796.1

2. ATP phosphoribosyltransferase, EC 2.4.2.17
   ATP + 5-Phospho-alpha-D-ribose 1-diphosphate -> Diphosphate + 1-(5-Phosphoribosyl)-ATP  (cytosol)
   Genes: WP_068711572.1

3. Phosphoribosyl-ATP pyrophosphatase, EC 3.6.1.31
   H2O + 1-(5-Phosphoribosyl)-ATP -> H+ + Diphosphate + 1-(5-Phosphoribosyl)-AMP  (cytosol)

4. Phosphoribosyl-AMP cyclohydrolase, EC 3.5.4.19
   H2O + 1-(5-Phosphoribosyl)-AMP -> 1-(5-Phosphoribosyl)-5-[(5-phosphoribosylamino)methylideneamino]imidazole-4-carboxamide  (cytosol)
   Genes: WP_068711636.1

5. 1-(5-phosphoribosyl)-5-[(5-phosphoribosylamino)methylideneamino)imidazole-4-carboxamide isomerase, EC 5.3.1.16
   1-(5-Phosphoribosyl)-5-[(5-phosphoribosylamino)methylideneamino]imidazole-4-carboxamide <-> 5-[(5-phospho-1-deoxyribulos-1-ylamino)methylideneamino]-1-(5-phosphoribosyl)imidazole-4-carboxamide  (cytosol)
   Genes: WP_068711336.1

6. Imidazole-glycerol-3-phosphate synthase, EC 4.1.3.-
   L-Glutamine + 5-[(5-phospho-1-deoxyribulos-1-ylamino)methylideneamino]-1-(5-phosphoribosyl)imidazole-4-carboxamide -> 5-Amino-1-(5-Phospho-D-ribosyl)imidazole-4-carboxamide + D-erythro-1-(Imidazol-4-yl)glycerol 3-phosphate + L-Glutamate + H+  (cytosol)
   Genes: WP_068711510.1 and WP_068713064.1

7. Imidazoleglycerol-phosphate dehydratase, EC 4.2.1.19
   D-erythro-1-(Imidazol-4-yl)glycerol 3-phosphate -> H2O + 3-(Imidazol-4-yl)-2-oxopropyl phosphate  (cytosol)
   Genes: WP_068713061.1

8. Histidinol-phosphate transaminase, EC 2.6.1.9
   L-Glutamate + 3-(Imidazol-4-yl)-2-oxopropyl phosphate -> 2-Oxoglutarate + L-Histidinol phosphate  (cytosol)
   Genes: WP_068713109.1

9. Histidinol-phosphatase, EC 3.1.3.15
   H2O + L-Histidinol phosphate -> L-Histidinol + Phosphate  (cytosol)

10. Histidinol dehydrogenase, EC 1.1.1.23
   H2O + L-Histidinol + 2 NAD+ -> 3 H+ + L-Histidine + 2 NADH  (cytosol)
   Genes: WP_068713059.1

Subsystem: Histidine metabolism